Organism: Oryza brachyantha
Source: MapMan bin assignment (PLAZA 5.0)

Phosphatidate (23):
LOC102711991, LOC102722344, LOC102709032, OB08G17350, LOC102701152, LOC102720228, OB04G35760, LOC102705967, LOC102717665, LOC102717959, OB01G23530, LOC102710128, LOC102708292, LOC102719781, LOC102712033, LOC102707817, LOC102718739, LOC102705911, OB01G52590, LOC102704969, LOC102707511, LOC102722062, OB10G21640

Diacylglycerol (10):
- LOC102705513 (lipid phosphate phosphatase gamma)
- LOC102705833 (lipid phosphate phosphatase 2-like)
- LOC102707149 (lipid phosphate phosphatase 2-like)
- LOC102709812 (lipid phosphate phosphatase epsilon 1, chloroplastic-like)
- LOC102713509 (lipid phosphate phosphatase 2-like)
- LOC102714867 (lipid phosphate phosphatase 2-like)
- LOC102721518 (probable lipid phosphate phosphatase beta)
- OB01G12530
- OB05G32260
- OB08G20590

Triacylglycerol (6):
LOC102703714, OB06G26240, OB05G15740, LOC102709997, LOC102709924, OB06G21350

Phosphatidylethanolamine (19):
LOC102699859, LOC102703998, LOC102704499, LOC102709707, LOC102713448, LOC102718000, LOC102718070, LOC102720072, LOC102720357, LOC102720756, LOC102721101, LOC102723026, OB02G37440, OB03G47550, OB05G21200, OB06G16080, OB11G11100, OB12G11300, PSD2

Phosphatidylcholine (16):
LOC102701025, LOC102705597, LOC102709707, LOC102713685, LOC102716824, LOC102717934, LOC102718369, LOC102721469, LOC102721928, OB0110G10060, OB01G31280, OB01G36630, OB02G14780, OB02G18310, OB06G16080, OB06G28350

Phosphatidylserine (3):
LOC102705851 OB01G35930 OB05G32700

Phosphatidylglycerol (9):
- LOC102707442 (phosphatidylglycerophosphate phosphatase PTPMT2-like)
- LOC102712169 (phosphatidylglycerophosphate phosphatase PTPMT2-like)
- OB03G23010
- LOC102700661 (phosphatidate cytidylyltransferase 1-like)
- LOC102711735 (phosphatidylglycerophosphate phosphatase PTPMT2-like)
- LOC102722130 (phosphatidylglycerophosphate phosphatase PTPMT2-like)
- OB02G12060
- OB01G42690
- LOC102708024 (phosphatidate cytidylyltransferase 1-like)

Cardiolipin (2):
OB09G23330 LOC102705298

MapMan bin: Lipid metabolism > glycerolipid biosynthesis
Identifier: 5.2
Parent bin: Lipid metabolism
Child terms with annotated genes: Lipid metabolism > glycerolipid biosynthesis > phosphatidate (23); Lipid metabolism > glycerolipid biosynthesis > diacylglycerol (10); Lipid metabolism > glycerolipid biosynthesis > triacylglycerol (6); Lipid metabolism > glycerolipid biosynthesis > phosphatidylethanolamine (19); Lipid metabolism > glycerolipid biosynthesis > phosphatidylcholine (16); Lipid metabolism > glycerolipid biosynthesis > phosphatidylserine (3); Lipid metabolism > glycerolipid biosynthesis > phosphatidylglycerol (9); Lipid metabolism > glycerolipid biosynthesis > cardiolipin (2)
